Organism: Setaria viridis
Source: MapMan bin assignment (PLAZA 5.0)

Genes assigned to this bin (1):
- LOC117862530 (E3 ubiquitin-protein ligase PRT1)

MapMan bin: Protein homeostasis > ubiquitin-proteasome system > N-degron pathways > Arg/N-degron pathway > Arg/N-recognin activities > type-II-residues E3 ubiquitin ligase (PRT1)
Identifier: 19.2.1.2.2.2
Parent bin: Protein homeostasis > ubiquitin-proteasome system > N-degron pathways > Arg/N-degron pathway > Arg/N-recognin activities
